Fxyd2
Organism: Mus musculus (translated from human by orthology)
Identifier: Q04646
Protein name: Sodium/potassium-transporting ATPase subunit gamma

Regulation collected from pathway and interaction resources:
1. Hnf1b (Hepatocyte nuclear factor 1-beta) induces transcription of Fxyd2 [ExTRI, GEREDB, JASPAR, SIGNOR, TRRUST, DoRothEA confidence C; PMID 19389850, 24204001]
2. Pcbd1 (Pterin-4-alpha-carbinolamine dehydratase) activates (majority of sources) or inhibits Fxyd2 [SIGNOR, TRRUST; PMID 24204001]
3. Binding partners, no direction known: Atp1a1 [HINT, HPRD; PMID 21228272, 35803952, 11832419]